Erythritol degradation in Leisingera methylohalidivorans DSM 14336

Class: Carbohydrate metabolism. Proteins placed by automatic annotation (unreviewed entries).

Member: L-erythrulose-1-phosphate isomerase (EC 5.3.1.33). Genes: tpiA (METH_11655, V9VU47)
  L-erythrulose 1-phosphate = D-erythrulose 4-phosphate [RHEA:49588]
